Organism: Sus scrofa

Inferred computationally, by protein orthology, from the curated human pathway; names of forms and residue numbers follow that pathway's proteins.

Steps in order:

Step 1: IL10 dimerizes
Inputs: 2 IL10
Outputs: IL10 dimer
Location: extracellular region
Where:
  IL10 dimer = complex of 2 IL10
References, PMID: 8897595, 9836587
Leads to: step 2

Step 2: IL10 dimer binds IL10RA:JAK1
Inputs: IL10 dimer [extracellular region] + 2 IL10RA:JAK1 [plasma membrane]
Outputs: IL10 dimer:2xIL10RA:JAK1 [plasma membrane]
Where:
  IL10RA:JAK1 = complex of JAK1, IL10RA
  IL10 dimer:2xIL10RA:JAK1 = complex of IL10 dimer, 2 IL10RA:JAK1
References, PMID: 8407942, 12374810, 11244051, 8120391
Leads to: step 3

Step 3: IL10 dimer:2xIL10RA1:JAK1 binds IL10RB:TYK2
Inputs: IL10 dimer:2xIL10RA:JAK1 + 2 IL10RB:TYK2
Outputs: IL10 dimer:2xIL10RA:JAK1:2xIL10RB:TYK2
Location: plasma membrane
Where:
  IL10RB:TYK2 = complex of IL10RB, TYK2
  IL10 dimer:2xIL10RA:JAK1:2xIL10RB:TYK2 = complex of IL10 dimer:2xIL10RA:JAK1, 2 IL10RB:TYK2
References, PMID: 15120645, 9463407, 9312047, 16982608
Leads to: step 4

Step 4: JAK1,TYK2 phosphorylate JAK1,TYK2
Inputs: IL10 dimer:2xIL10RA:JAK1:2xIL10RB:TYK2 [plasma membrane] + 4 ATP [cytosol]
Outputs: 4 ADP [cytosol] + IL10 dimer:2xIL10RA:p-Y-JAK1:2xIL10RB:p-Y-TYK2 [plasma membrane]
Enzyme or catalyst: IL10 dimer:2xIL10RA:JAK1:2xIL10RB:TYK2 [plasma membrane], protein tyrosine kinase activity (EC 2.7.10.2)
Where:
  IL10 dimer:2xIL10RA:p-Y-JAK1:2xIL10RB:p-Y-TYK2 = complex of IL10 dimer:2xIL10RA:p-Y-JAK1, 2 IL10RB:p-Y-TYK2
  IL10 dimer:2xIL10RA:p-Y-JAK1 = complex of IL10 dimer, 2 IL10RA:p-Y-JAK1
  IL10RA:p-Y-JAK1 = complex of IL10RA, p-Y-JAK1
  p-Y-JAK1: with O4'-phospho-L-tyrosine
  IL10RB:p-Y-TYK2 = complex of p-Y-TYK2, IL10RB
  p-Y-TYK2: with O4'-phospho-L-tyrosine
References, PMID: 7543512, 8910398, 7544437, 25656053, 25101218, 25514926, 10433356, 12559972
Leads to: step 5

Step 5: p-Y-JAK1,p-Y-TYK2 phosphorylate IL10RA
Inputs: IL10 dimer:2xIL10RA:p-Y-JAK1:2xIL10RB:p-Y-TYK2 [plasma membrane] + 2 ATP [cytosol]
Outputs: 2 ADP [cytosol] + IL10 dimer:2xp-Y-IL10RA:p-Y-JAK1:2xIL10RB:p-Y-TYK2 [plasma membrane]
Enzyme or catalyst: IL10 dimer:2xIL10RA:p-Y-JAK1:2xIL10RB:p-Y-TYK2 [plasma membrane], transmembrane receptor protein tyrosine kinase activity (EC 2.7.10.1)
Where:
  IL10 dimer:2xp-Y-IL10RA:p-Y-JAK1:2xIL10RB:p-Y-TYK2 = complex of IL10 dimer:2xp-Y-IL10RA:p-Y-JAK1, 2 IL10RB:p-Y-TYK2
  IL10 dimer:2xp-Y-IL10RA:p-Y-JAK1 = complex of IL10 dimer, 2 p-Y-IL10RA:p-Y-JAK1
  p-Y-IL10RA:p-Y-JAK1 = complex of phospho-IL10RA, p-Y-JAK1
  phospho-IL10RA: with O4'-phospho-L-tyrosine at 446
References, PMID: 7543512, 8910398, 24058765, 7544437, 10433356
Leads to: step 6

Step 6: IL10 dimer:2xp-Y-IL10RA:p-Y-JAK1:2xIL10RB:p-Y-TYK2 binds STAT3
Inputs: IL10 dimer:2xp-Y-IL10RA:p-Y-JAK1:2xIL10RB:p-Y-TYK2 [plasma membrane] + Homologues of STAT3 [cytosol]
Outputs: IL10 dimer:2xp-Y-IL10RA:p-Y-JAK1:2xIL10RB:p-Y-TYK2:STAT3 [plasma membrane]
Where:
  Homologues of STAT3 = any of STAT3
  IL10 dimer:2xp-Y-IL10RA:p-Y-JAK1:2xIL10RB:p-Y-TYK2:STAT3 = complex of IL10 dimer:2xp-Y-IL10RA:p-Y-JAK1:2xIL10RB:p-Y-TYK2, Homologues of STAT3
References, PMID: 10347215, 8910398, 8662928, 10779764, 10023769, 9463379
Leads to: step 7

Step 7: STAT3 is phosphorylated by p-Y-JAK1,P-Y-TYK2
Inputs: ATP [cytosol] + IL10 dimer:2xp-Y-IL10RA:p-Y-JAK1:2xIL10RB:p-Y-TYK2:STAT3 [plasma membrane]
Outputs: ADP [cytosol] + IL10 dimer:2xp-Y-IL10RA:p-Y-JAK1:2xIL10RB:p-Y-TYK2:p-Y705-STAT3 [plasma membrane]
Enzyme or catalyst: IL10 dimer:2xp-Y-IL10RA:p-Y-JAK1:2xIL10RB:p-Y-TYK2:STAT3 [plasma membrane], protein tyrosine kinase activity (EC 2.7.10.2)
Where:
  IL10 dimer:2xp-Y-IL10RA:p-Y-JAK1:2xIL10RB:p-Y-TYK2:p-Y705-STAT3 = complex of IL10 dimer:2xp-Y-IL10RA:p-Y-JAK1:2xIL10RB:p-Y-TYK2, Homologues of p-Y705-STAT3
  Homologues of p-Y705-STAT3 = any of phospho-STAT3(1-770) {O4'-phospho-L-tyrosine at 705}
References, PMID: 12626585, 15919823
Leads to: step 8

Step 8: p-Y705-STAT3 dissociates from IL10 dimer:2xp-Y-IL10RA:p-Y-JAK1:2xIL10RB:p-Y-TYK2:p-Y705-STAT3
Inputs: IL10 dimer:2xp-Y-IL10RA:p-Y-JAK1:2xIL10RB:p-Y-TYK2:p-Y705-STAT3 [plasma membrane]
Outputs: IL10 dimer:2xp-Y-IL10RA:p-Y-JAK1:2xIL10RB:p-Y-TYK2 [plasma membrane] + Homologues of p-Y705-STAT3 [cytosol]
References, PMID: 10433356
Leads to: step 9

Step 9: p-Y705-STAT3 dimerizes
Inputs: 2 Homologues of p-Y705-STAT3
Outputs: p-Y705-STAT3 dimer
Location: cytosol
Where:
  p-Y705-STAT3 dimer = complex of 2 Homologues of p-Y705-STAT3
References, PMID: 18848449, 12832402, 21098725, 7512451, 12554859, 7510216, 21447371
Follows, from another pathway: p-Y705-STAT3 dissociates from IL6 receptor; p‑Y705-STAT3 dissociates from IL19:IL20RA:p-JAK1:IL20RB; STAT3 dissociates from the IL22 receptor complex
Leads to: step 10

Step 10: p-Y705-STAT3 dimer translocates from cytosol to nucleoplasm
Inputs: p-Y705-STAT3 dimer [cytosol]
Outputs: p-Y705-STAT3 dimer [nucleoplasm]
References, PMID: 18848449, 7512451, 12554859, 24470978, 15919823, 23434585

Members (6): IL10, IL10RA, IL10RB, JAK1, STAT3, TYK2

Name of the pathway: Interleukin-10 signaling
Reactome R-SSC-6783783; GO: cytokine-mediated signaling pathway (GO:0019221)

Parent pathway: Signaling by Interleukins

References, PMID: 2531194, 1533240, 1730874, 24058765, 11244051, 8102388, 15032600, 20087682, 7790826, 7684412, 14746814, 11739506, 8402911, 9312047, 1371884, 8495497, 10508240, 1899106, 16982608, 25656053, 1940369, 1541819, 1940799, 10433356